A KEGG organism pathway
Organism: Rossellomorea vietnamensis (Prokaryotes > Bacteria > Bacilli > Rossellomorea)
The steps and any description are KEGG's general ones. This genome's genes are matched to them by orthology.

Reactions
* Daidzin => Daidzein. Daidzin + H2O <=> Daidzein + beta-D-Glucose (R13051, EC 3.2.1.21). Catalysed by beta-glucosidase: FHE72_02920.
* Genistin => Genistein. Genistin + H2O <=> Genistein + beta-D-Glucose (R13052, EC 3.2.1.21). Catalysed by beta-glucosidase: FHE72_02920.
* Isoquercitrin => Quercetin. Isoquercitrin + H2O <=> Quercetin + beta-D-Glucose (R13065, EC 3.2.1.21). Catalysed by beta-glucosidase: FHE72_02920.
* Naringenin 7-O-beta-D-glucoside => Naringenin. Naringenin 7-O-beta-D-glucoside + H2O <=> Naringenin + beta-D-Glucose (R13081, EC 3.2.1.21). Catalysed by beta-glucosidase: FHE72_02920.

The pathway described above: Degradation of flavonoids - Rossellomorea vietnamensis
KEGG pathway bvq00946
Class: Metabolism > Biosynthesis of other secondary metabolites
